MapMan bin: Protein homeostasis > ubiquitin-proteasome system > ubiquitin-fold protein conjugation > ubiquitin conjugation (ubiquitylation) > ubiquitin-ligase E3 activities > RING-domain E3 ligase activities > RING-HC-class E3 ligase
Species: Prasinoderma coloniale
Database: MapMan bin assignment (PLAZA 5.0)
Identifier: 19.2.2.1.4.3.2
Parent bin: Protein homeostasis > ubiquitin-proteasome system > ubiquitin-fold protein conjugation > ubiquitin conjugation (ubiquitylation) > ubiquitin-ligase E3 activities > RING-domain E3 ligase activities

Genes assigned to this bin (3):
- PRCOL_00005814
- PRCOL_00000906
- PRCOL_00000382
